Chorismate biosynthesis in Yoonia maricola

Class: Metabolic intermediate biosynthesis. Proteins placed by automatic annotation (unreviewed entries).

Sub-pathway: chorismate from D-erythrose 4-phosphate and phosphoenolpyruvate
Step 2 of 7: 3-dehydroquinate synthase (EC 4.2.3.4). Genes: aroB (BC777_0808, A0A2M8WM09)
  7-phospho-2-dehydro-3-deoxy-D-arabino-heptonate = 3-dehydroquinate + phosphate [RHEA:21968]
Step 3 of 7: 3-dehydroquinate dehydratase (EC 4.2.1.10). Genes: aroQ (BC777_0694, A0A2M8WLS3)
  3-dehydroquinate = 3-dehydroshikimate + H2O [RHEA:21096]
Step 4 of 7: shikimate dehydrogenase (NADP(+)) (EC 1.1.1.25). Genes: aroE (BC777_2219, A0A2M8W4L7)
  shikimate + NADP(+) = 3-dehydroshikimate + NADPH + H(+) [RHEA:17737]
Step 5 of 7: shikimate kinase (EC 2.7.1.71). Genes: aroK (BC777_0809, A0A2M8WM14)
  shikimate + ATP = 3-phosphoshikimate + ADP + H(+) [RHEA:13121]
Step 6 of 7: 3-phosphoshikimate 1-carboxyvinyltransferase (EC 2.5.1.19). Genes: aroA (BC777_3075, A0A2M8W2C3)
  3-phosphoshikimate + phosphoenolpyruvate = 5-O-(1-carboxyvinyl)-3-phosphoshikimate + phosphate [RHEA:21256]
Step 7 of 7: chorismate synthase (EC 4.2.3.5). Genes: aroC (BC777_2269, A0A2M8W4R5)
  5-O-(1-carboxyvinyl)-3-phosphoshikimate = chorismate + phosphate [RHEA:21020]
